UDP-N-acetyl-alpha-D-glucosamine biosynthesis in Tuber aestivum

Class: Nucleotide-sugar biosynthesis. Proteins placed by automatic annotation (unreviewed entries).

Sub-pathway: N-acetyl-alpha-D-glucosamine 1-phosphate from alpha-D-glucosamine 6-phosphate (route I)
Step 1 of 2: glucosamine-phosphate N-acetyltransferase (EC 2.3.1.4). Genes: GSTUAT00006453001 (A0A292PRL2)
  D-glucosamine 6-phosphate + acetyl-CoA = N-acetyl-D-glucosamine 6-phosphate + CoA + H(+) [RHEA:10292]
Step 2 of 2: phosphoacetylglucosamine mutase (EC 5.4.2.3). Genes: GSTUAT00001672001 (A0A292Q2Z6)
  N-acetyl-alpha-D-glucosamine 1-phosphate = N-acetyl-D-glucosamine 6-phosphate [RHEA:23804]

Sub-pathway: alpha-D-glucosamine 6-phosphate from D-fructose 6-phosphate
Step 1 of 1: glutamine--fructose-6-phosphate transaminase (isomerizing) (EC 2.6.1.16). Genes: GSTUAT00008715001 (A0A292PL40)
  D-fructose 6-phosphate + L-glutamine = D-glucosamine 6-phosphate + L-glutamate [RHEA:13237]

Not placed at a step:
Other members. Genes: GSTUAT00001529001 (A0A292Q372)
